Protein homeostasis > ubiquitin-proteasome system > ubiquitin-fold protein deconjugation > SUMO deconjugation > protease (SPF)
Asparagus officinalis, MapMan bin assignment (PLAZA 5.0)

Identifier: 19.2.3.2.2
Parent bin: Protein homeostasis > ubiquitin-proteasome system > ubiquitin-fold protein deconjugation > SUMO deconjugation

Genes assigned to this bin (1):
- evm.TU.AsparagusV1_06.1748.V1.1
